# Propanoate metabolism - Bombilactobacillus bombi
KEGG pathway lbm00640
Organism: Bombilactobacillus bombi (Prokaryotes > Bacteria > Bacilli > Bombilactobacillus)
Projected from a reference pathway through KEGG orthologs, so not all of it need apply to this organism.
Only part of this genome's gene assignments is listed here.
Class: Metabolism > Carbohydrate metabolism

Reactions:
* Propanoyl phosphate <=> Propanoyl-CoA. Propanoyl-CoA + Orthophosphate <=> Propanoyl phosphate + CoA (R00921, EC 2.3.1.8). Catalysed by phosphate acetyltransferase: pta (DS830_04395).
* Enzyme N6-(dihydrolipoyl)lysine => Enzyme N6-(lipoyl)lysine. Enzyme N6-(dihydrolipoyl)lysine + NAD+ <=> Enzyme N6-(lipoyl)lysine + NADH + H+ (R07618, EC 1.8.1.4). Catalysed by dihydrolipoyl dehydrogenase: lpdA (DS830_03710).
* Propanoate <=> Propanoyl phosphate. ATP + Propanoate <=> ADP + Propanoyl phosphate (R01353, EC 2.7.2.1). Catalysed by acetate kinase: DS830_04295, DS830_07535.
* 2-Hydroxybutanoic acid <=> 2-Oxobutanoate. 2-Hydroxybutanoic acid + NAD+ <=> 2-Oxobutanoate + NADH + H+ (R01000, EC 1.1.1.27). Catalysed by L-lactate dehydrogenase: DS830_00385, DS830_03625, DS830_06345.
* Hydroxyacetone => Propane-1,2-diol. Propane-1,2-diol + NAD+ <=> Hydroxyacetone + NADH + H+ (R10717, EC 1.1.1.6). Catalysed by glycerol dehydrogenase: DS830_00740.
* (S)-Lactaldehyde <=> Methylglyoxal. (S)-Lactaldehyde + NADP+ <=> Methylglyoxal + NADPH + H+ (R02260, EC 1.1.1.283). Catalysed by methylglyoxal/glyoxal reductase: DS830_05635.
* (S)-Lactaldehyde <=> Methylglyoxal. (S)-Lactaldehyde + NAD+ <=> Methylglyoxal + NADH + H+ (R10715, EC 1.1.1.6). Catalysed by glycerol dehydrogenase: DS830_00740.
* Propanal => Propane-1-ol. Propane-1-ol + NAD+ <=> Propanal + NADH + H+ (R02377, EC 1.1.1.202). Catalysed by 1,3-propanediol dehydrogenase: DS830_04285.
